# Cell division > plastid division > plastid separation > myosin adaptor protein (CLMP)

Organism: Arabidopsis thaliana
Source: MapMan bin assignment (MapMan store resource 532)

Genes assigned to this bin (1):
- Phox2 (Octicosapeptide/Phox/Bem1p (PB1) domain-containing protein / tetratricopeptide repeat (TPR)-containing protein)

Identifier: 13.5.4.1
Parent bin: Cell division > plastid division > plastid separation
